L-methionine biosynthesis via de novo pathway in Novosphingobium fuchskuhlense

Class: Amino-acid biosynthesis. Proteins placed by automatic annotation (unreviewed entries).

Sub-pathway: L-homocysteine from O-succinyl-L-homoserine
Step 1 of 1. Genes: metZ (AQZ52_07695, A0A117UY97)
  O-succinyl-L-homoserine + hydrogen sulfide = L-homocysteine + succinate [RHEA:27826]

Sub-pathway: L-homoserine from L-aspartate
Step 1 of 3: aspartate kinase (EC 2.7.2.4). Genes: AQZ52_04075 (A0A117UX28)
  L-aspartate + ATP = 4-phospho-L-aspartate + ADP [RHEA:23776]
Step 2 of 3: aspartate-semialdehyde dehydrogenase (EC 1.2.1.11). Genes: asd (AQZ52_08400, A0A117UVI3)
  L-aspartate 4-semialdehyde + phosphate + NADP(+) = 4-phospho-L-aspartate + NADPH + H(+) [RHEA:24284]

Sub-pathway: L-methionine from L-homocysteine (MetH route)
Step 1 of 1: methionine synthase (EC 2.1.1.13). Genes: AQZ52_01840 (A0A124JWV5)
  (6S)-5-methyl-5,6,7,8-tetrahydrofolate + L-homocysteine = (6S)-5,6,7,8-tetrahydrofolate + L-methionine [RHEA:11172]

Sub-pathway: O-acetyl-L-homoserine from L-homoserine
Step 1 of 1: homoserine O-acetyltransferase (EC 2.3.1.31). Genes: metAA (AQZ52_01195, A0A117UZA1)
  L-homoserine + acetyl-CoA = O-acetyl-L-homoserine + CoA [RHEA:13701]

Not placed at a step:
Other members. Genes: AQZ52_03545 (A0A124JVJ7)
